Organism: Halanaerobium hydrogeniformans sapolanicus, genome GCF_000166415.1 (Clostridia); 8 of 9 orthologous groups of one pathway present.

- FolE2, GTP cyclohydrolase II (COG1469; EC 3.5.4.16): HALSA_RS04825 (WP_013405486.1, 336 aa)
  GTP + H2O = 7,8-dihydroneopterin 3'-triphosphate + formate + H(+)
- NIF3, GTP cyclohydrolase II (COG0327; EC 3.5.4.16): HALSA_RS08450 (WP_013406158.1, 373 aa)
  GTP + H2O = 7,8-dihydroneopterin 3'-triphosphate + formate + H(+)
- PhoA, Alkaline phosphatase (COG1785; EC 3.1.3.1): HALSA_RS07535 (WP_013405989.1, 530 aa), HALSA_RS07565 (WP_013405993.1, 527 aa), HALSA_RS11560 (WP_013406731.1, 514 aa)
  a phosphate monoester + H2O = an alcohol + phosphate
- FolB, Dihydroneopterin aldolase (COG1539; EC 4.1.2.25): HALSA_RS04855 (WP_013405492.1, 124 aa)
  7,8-dihydroneopterin = 6-hydroxymethyl-7,8-dihydropterin + glycolaldehyde
- FolK, 7,8-dihydro-6-hydroxymethylpterin-pyrophosphokinase (COG0801; EC 2.7.6.3): HALSA_RS04860 (WP_013405493.1, 170 aa)
  6-hydroxymethyl-7,8-dihydropterin + ATP = (7,8-dihydropterin-6-yl)methyl diphosphate + AMP + H(+)
- FolP, Dihydropteroate synthase (COG0294; EC 2.5.1.15): HALSA_RS04755 (WP_013405472.1, 465 aa), HALSA_RS04850 (WP_013405491.1, 287 aa)
  (7,8-dihydropterin-6-yl)methyl diphosphate + 4-aminobenzoate = 7,8-dihydropteroate + diphosphate
- FolC, Folylpolyglutamate synthase/Dihydrofolate synthase (COG0285; EC 6.3.2.12;EC 6.3.2.17): HALSA_RS05615 (WP_013405628.1, 435 aa)
  7,8-dihydropteroate + L-glutamate + ATP = 7,8-dihydrofolate + ADP + phosphate + H(+); (6S)-5,6,7,8-tetrahydrofolyl-(gamma-L-Glu)(n) + L-glutamate + ATP = (6S)-5,6,7,8-tetrahydrofolyl-(gamma-L-Glu)(n+1) + ADP + phosphate + H(+)
- FolA, Dihydrofolate reductase (COG0262; EC 1.5.1.3): HALSA_RS06220 (WP_013405747.1, 165 aa)
  (6S)-5,6,7,8-tetrahydrofolate + NADP(+) = 7,8-dihydrofolate + NADPH + H(+)
Not found in this genome: FolE (COG0302)

Pathway or system: Folate biosynthesis.
